AMP biosynthesis via de novo pathway in Pengzhenrongella sicca

Class: Purine metabolism. Proteins placed by automatic annotation (unreviewed entries).

Sub-pathway: AMP from IMP
Step 1 of 2: adenylosuccinate synthase (EC 6.3.4.4). Genes: purA (J4E96_00765, A0A8A4ZCH6)
  IMP + L-aspartate + GTP = N(6)-(1,2-dicarboxyethyl)-AMP + GDP + phosphate + 2 H(+) [RHEA:15753]
Step 2 of 2: adenylosuccinate lyase (EC 4.3.2.2). Genes: purB (J4E96_19690, A0A8A4ZL24)
  N(6)-(1,2-dicarboxyethyl)-AMP = fumarate + AMP [RHEA:16853]
  (2S)-2-[5-amino-1-(5-phospho-beta-D-ribosyl)imidazole-4-carboxamido]succinate = 5-amino-1-(5-phospho-beta-D-ribosyl)imidazole-4-carboxamide + fumarate [RHEA:23920]
